Pathway: Acarbose and validamycin biosynthesis - Corynebacterium heidelbergense
KEGG pathway chei00525
Organism: Corynebacterium heidelbergense (Prokaryotes > Bacteria > Actinomycetota > Corynebacterium)
The steps and any description are KEGG's general ones. This genome's genes are matched to them by orthology.
Class: Metabolism > Biosynthesis of other secondary metabolites

Reactions
- D-Glucose 1-phosphate => dTDP-glucose. dTTP + D-Glucose 1-phosphate <=> Diphosphate + dTDP-glucose (R02328, EC 2.7.7.24). Catalysed by glucose-1-phosphate thymidylyltransferase: rmlA (CHEID_09260).
- dTDP-glucose => dTDP-4-oxo-6-deoxy-D-glucose. dTDP-glucose <=> dTDP-4-oxo-6-deoxy-D-glucose + H2O (R06513, EC 4.2.1.46). Catalysed by dTDP-glucose 4,6-dehydratase: rmlB (CHEID_09275).
